One subsystem of EMBL GEMs Lactobacillus gigeriorum DSM 23908 CRBIP 24 85, a genome-scale metabolic model of Lactobacillus gigeriorum DSM 23908 CRBIP 24 85: 7 reactions and 7 genes.
The model file names no subsystems; reactions are grouped by the subsystem or pathway that their identifiers have in BiGG, VMH, KEGG or MetaCyc, so a group may be only a fragment of its pathway.

reaction | equation | compartment | EC | gene rule | PMID
Acetaldehyde dehydrogenase (acetylating) | Acetaldehyde + CoA + NAD+ ⇌ Acetyl-CoA + H+ + NADH | cytosol | 1.2.1.10 | WP_008473189.1 | -
Phosphotransacetylase | Acetyl-CoA + Phosphate ⇌ Acetyl phosphate + CoA | cytosol | 2.3.1.8 | WP_008473470.1 | -
Acetate kinase | Acetate + ATP ⇌ Acetyl phosphate + ADP | cytosol | 2.7.2.15 | WP_008473427.1 | -
Aldose reductase (acetol) | Acetol + H+ + NADPH → (S)-Propane-1,2-diol + NADP+ | cytosol | - | - | -
Lactate racemase | L-Lactate ⇌ D-Lactate | cytosol | 5.1.2.1 | - | -
D-lactate dehydrogenase | D-Lactate + NAD+ ⇌ H+ + NADH + Pyruvate | cytosol | 1.1.1.28 | WP_008472416.1 or WP_008473125.1 or WP_008473748.1 | -
Pyruvate Oxidase (2) | H+ + H2O + 1.5 O2 + Phosphate + Pyruvate → Acetyl phosphate + CO2 + 2 Hydrogen peroxide | cytosol | - | WP_008472867.1 | -

Genes: WP_008473189.1, WP_008473427.1, WP_008472416.1, WP_008473125.1, WP_008473748.1, WP_008472867.1, WP_008473470.1

Subsystem: Pyruvate metabolism